Organism: Cenchrus purpureus
Source: MapMan bin assignment (PLAZA 5.0)

Genes assigned to this bin (17):
GWHGAORA008409, GWHGAORA064965, GWHGAORA008412, GWHGAORA020239, GWHGAORA000775, GWHGAORA031354, GWHGAORA047366, GWHGAORA064967, GWHGAORA020276, GWHGAORA008413, GWHGAORA064966, GWHGAORA008414, GWHGAORA008918, GWHGAORA008410, GWHGAORA019485, GWHGAORA051110, GWHGAORA045086

MapMan bin: Solute transport > carrier-mediated transport > TOC superfamily > transport protein (TSUP)
Identifier: 24.2.6.2
Parent bin: Solute transport > carrier-mediated transport > TOC superfamily
